AGORA2 Actinomyces europaeus ACS 120 V Col10b, a genome-scale metabolic model of Actinomyces europaeus ACS 120 V Col10b: subsystems with one or two reactions

- L-arabinitol + NADP+ <=> L-arabinose + H+ + NADPH in the cytosol. L-arabinitol:NADP oxidoreductase (EC 1.1.1.21), encoded by HMPREF9238_RS01960 or HMPREF9238_RS04965.
- L-Ribulose 5-phosphate <=> D-xylulose 5-phosphate(2-) in the cytosol. L-ribulose-phosphate 4-epimerase (EC 5.1.3.4), encoded by HMPREF9238_RS04225.
Subsystem: Pentose and glucuronate interconversions

- crotonoyl-CoA(4-) + H+ + NADH <=> Butanoyl-CoA + NAD+ in the cytosol. acyl-CoA dehydrogenase (butanoyl-CoA) (EC 1.3.8.1), encoded by HMPREF9238_RS04880.
- (R)-3-hydroxybutyrate + NAD+ <=> Acetoacetate + H+ + NADH in the cytosol. (R)-3-Hydroxybutanoate:NAD+ oxidoreductase (EC 1.1.1.30), encoded by HMPREF9238_RS06100.
Subsystem: Butanoate metabolism

- L-cysteinylglycine + H2O => L-cysteine + Glycine in the cytosol. Alanyl Aminopeptidase (Cys-Gly) (EC 3.4.11.1, 3.4.11.2, 3.4.11.23, 3.4.13.-, 3.4.13.18), encoded by (HMPREF9238_RS08380 or HMPREF9238_RS03750) or HMPREF9238_RS01515 or HMPREF9238_RS08165 or (HMPREF9238_RS02225 or HMPREF9238_RS01175).
- L-cysteinylglycine + L-glutamate => Reduced glutathione + H2O in the cytosol. Gamma-glutamyltransferase (EC 2.3.2.2), no gene assigned.
Subsystem: Glutathione metabolism

- L-aspartate + H+ => beta-alanine + CO2 in the cytosol. Aspartate 1-Decarboxylase (EC 4.1.1.11, 4.1.1.15), encoded by HMPREF9238_RS06850.
Subsystem: Beta-alanine metabolism

- Coproporphyrinogen III + 2 H+ + O2 => 2 CO2 + 2 H2O + Protoporphyrinogen IX in the cytosol. Coproporphyrinogen Oxidase (O2 Required) (EC 1.3.3.3), encoded by HMPREF9238_RS01925.
- Fe2+ + Protoporphyrin => 2 H+ + Protoheme in the cytosol. Ferrochelatase, Cytosol, encoded by HMPREF9238_RS02085.
Subsystem: Heme synthesis

- meso-2,6-Diaminoheptanedioate + H+ => CO2 + L-lysine in the cytosol. diaminopimelate decarboxylase (EC 4.1.1.20), encoded by HMPREF9238_RS02555.
- L-2-Amino-6-oxopimelate => H2O + H+ + 2,3,4,5-Tetrahydrodipicolinate in the cytosol. L-2-Amino-6-oxopimelate conversion to 2,3,4,5-Tetrahydrodipicolinate (spontaneous), no gene assigned.
Subsystem: Lysine metabolism

- Gemcitabine + H2O + H+ => 2,2-Difluorodeoxyuridine + Ammonium in the cytosol. Cytidine Deaminase (Gemcitabine), encoded by 883069.3.675.peg.
Subsystem: Drug metabolism

- H2O + Lactulose => D-Fructose + D-Galactose in the cytosol. B-galactosidase (Lactulose), encoded by 883069.3.1665_12.peg or 883069.3.837_16.peg.
Subsystem: Heparan sulfate degradation

- ATP + L-glutamate + tRNA (Glu) => AMP + L-Glutamyl-tRNA(Glu) + Diphosphate in the cytosol. Glutamyl-tRNA synthetase (EC 6.1.1.17), encoded by HMPREF9238_RS08055.
Subsystem: tRNA Charging

- GTP + H2O => 7,8-dihydroneopterin 3-triphosphate(4-) + Formate + H+ in the cytosol. GTP Cyclohydrolase I (EC 3.5.4.16), encoded by HMPREF9238_RS04315.
Subsystem: Tetrahydrobiopterin metabolism

- CO2 + H2O <=> H+ + Bicarbonate in the cytosol. Carboxylic Acid Dissociation (EC 4.2.1.1), no gene assigned.
Subsystem: Miscellaneous

- 1-(2-Carboxyphenylamino)-1-deoxy-D-ribulose 5-phosphate + H+ => C-(3-Indolyl)-glycerol 3-phosphate + CO2 + H2O in the cytosol. indole-3-glycerol-phosphate synthase (EC 4.1.1.48), encoded by HMPREF9238_RS01365.
Subsystem: Tryptophan metabolism

- Isopentenyl diphosphate <=> Dimethylallyl diphosphate in the cytosol. Isopentenyl-Diphosphate D-Isomerase (EC 5.3.3.2), encoded by HMPREF9238_RS05650.
Subsystem: Squalene and cholesterol synthesis

- 5-Oxo-4,5-dihydrofuran-2-acetate + H2O => 3-Oxoadipate + H+ in the cytosol. 3-oxoadipate enol-lactone hydrolase (EC 3.1.1.24), encoded by HMPREF9238_RS01295.
Subsystem: Benzoate degradation

- 2-phosphonatoglycolate(3-) + H2O => glycolate + phosphate in the cytosol. Phosphoglycolate Phosphatase (EC 3.1.3.18), encoded by HMPREF9238_RS01470.
Subsystem: Glyoxylate and dicarboxylate metabolism

- H2O + Diphosphate => H+ + 2 phosphate in the cytosol. Inorganic Diphosphatase (EC 3.6.1.1), encoded by HMPREF9238_RS04340.
Subsystem: Oxidative phosphorylation

- ATP + Lipoate <=> lipoyl-AMP(1-) + Diphosphate in the cytosol. RE1944 (EC 2.3.1.65), encoded by HMPREF9238_RS08015.
Subsystem: Lipoate metabolism

- 2 H+ + 2 superoxide => Hydrogen peroxide + O2 in the cytosol. Superoxide Dismutase (EC 1.15.1.1), encoded by HMPREF9238_RS06130.
- Hydrogen peroxide + Reduced thioredoxin => 2 H2O + Oxidized thioredoxin in the cytosol. hydrogen peroxide reductase (thioredoxin) (EC 1.11.1.7), encoded by HMPREF9238_RS05415 or HMPREF9238_RS04745.
Subsystem: ROS detoxification

- dTDP-glucose(2-) => dTDP-4-dehydro-6-deoxy-alpha-D-glucose(2-) + H2O in the cytosol. DTDPglucose 4, 6-Dehydratase (EC 4.2.1.46), encoded by HMPREF9238_RS07890.
Subsystem: Nucleotide sugar metabolism

- H2O + Peptide-L-methionine + Oxidized thioredoxin <=> Peptide-L-methionine (R)-S-oxide + Reduced thioredoxin in the cytosol. Peptide-methionine thioredoxin-disulfide S-oxidoreductase, encoded by HMPREF9238_RS04565.
Subsystem: Others

- H+ + NADPH + Oxidized thioredoxin <=> NADP+ + Reduced thioredoxin in the cytosol. Thioredoxin reductase (EC 1.8.1.9), encoded by HMPREF9238_RS07505 or HMPREF9238_RS05410.
Subsystem: Sulfur metabolism

- Isocitrate + NADP+ <=> oxalatosuccinate(3-) + H+ + NADPH in the cytosol. Isocitrate:NADP+ Oxidoreductase (Decarboxylating) Ec:1.1.1.42, encoded by HMPREF9238_RS07005.
- oxalatosuccinate(3-) + H+ => 2-Oxoglutarate + CO2 in the cytosol. Oxalosuccinate:NADP+ Oxidoreductase (Decarboxylating) Ec:1.1.1.42, encoded by HMPREF9238_RS07005.
Subsystem: Unassigned